L-histidine biosynthesis in Lachnoclostridium phytofermentans ISDg

Class: Amino-acid biosynthesis. Proteins placed by automatic annotation (unreviewed entries).

Sub-pathway: L-histidine from 5-phospho-alpha-D-ribose 1-diphosphate
Step 3 of 9: phosphoribosyl-AMP cyclohydrolase (EC 3.5.4.19); phosphoribosyl-ATP diphosphatase (EC 3.6.1.31). Genes: hisI (Cphy_2782, A9KNX2)
  1-(5-phospho-beta-D-ribosyl)-5'-AMP + H2O = 1-(5-phospho-beta-D-ribosyl)-5-[(5-phospho-beta-D-ribosylamino)methylideneamino]imidazole-4-carboxamide [RHEA:20049]
  1-(5-phospho-beta-D-ribosyl)-ATP + H2O = 1-(5-phospho-beta-D-ribosyl)-5'-AMP + diphosphate + H(+) [RHEA:22828]
Step 5 of 9: imidazole glycerol-phosphate synthase (EC 4.3.2.10); glutaminase (EC 3.5.1.2). Genes: hisH (Cphy_2841, A9KP31)
  5-[(5-phospho-1-deoxy-D-ribulos-1-ylimino)methylamino]-1-(5-phospho-beta-D-ribosyl)imidazole-4-carboxamide + L-glutamine = D-erythro-1-(imidazol-4-yl)glycerol 3-phosphate + 5-amino-1-(5-phospho-beta-D-ribosyl)imidazole-4-carboxamide + L-glutamate + H(+) [RHEA:24793]
  L-glutamine + H2O = L-glutamate + NH4(+) [RHEA:15889]
Step 7 of 9: histidinol-phosphate transaminase (EC 2.6.1.9). Genes: hisC (Cphy_3529, A9KIL5)
  L-histidinol phosphate + 2-oxoglutarate = 3-(imidazol-4-yl)-2-oxopropyl phosphate + L-glutamate [RHEA:23744]
Step 8 of 9: histidinol-phosphatase (EC 3.1.3.15). Genes: Cphy_2094 (A9KJ49), Cphy_2903 (A9KPI7)
  L-histidinol phosphate + H2O = L-histidinol + phosphate [RHEA:14465]
Step 9 of 9: histidinol dehydrogenase (EC 1.1.1.23). Genes: hisD (Cphy_2785, A9KNX5)
  L-histidinol + 2 NAD(+) + H2O = L-histidine + 2 NADH + 3 H(+) [RHEA:20641]

Not placed at a step:
Other members. Genes: hisZ (Cphy_2787, A9KNX7)
